GMP biosynthesis in Pseudarthrobacter chlorophenolicus A6

Class: Purine metabolism. Proteins placed by automatic annotation (unreviewed entries).

Sub-pathway: GMP from XMP (L-Gln route)
Step 1 of 1: GMP synthase (glutamine-hydrolyzing) (EC 6.3.5.2). Genes: guaA (Achl_2576, B8HCC5)
  XMP + L-glutamine + ATP + H2O = GMP + L-glutamate + AMP + diphosphate + 2 H(+) [RHEA:11680]
